Pathway: Glycosylphosphatidylinositol (GPI)-anchor biosynthesis - Indicator indicator (greater honeyguide)
KEGG pathway iin00563
Organism: Indicator indicator (greater honeyguide) (Eukaryotes > Animals > Birds > other Telluraves)
Genes are placed on KEGG's reference pathway by orthology. The organism may not use every step.
Only part of this genome's gene assignments is listed here.
Class: Metabolism > Glycan biosynthesis and metabolism

Cell surface proteins can be attached to the cell membrane via the glycolipid structure called glycosylphosphatidylinositol (GPI) anchor. Hundreds of GPI-anchored proteins have been identified in many eukaryotes ranging from protozoa and fungi to mammals. All protein-linked GPI anchors share a common core structure, characterized by the substructure Man (a1-4) GlcN (a1-6) myo-inositol-1P-lipid. Biosynthesis of GPI anchors proceeds in three stages: (i) preassembly of a GPI precursor in the ER membrane, (ii) attachment of the GPI to the C-terminus of a newly synthesized protein in the lumen of the ER, and (iii) lipid remodeling and/or carbohydrate side-chain modifications in the ER and the Golgi. Defects of GPI anchor biosynthesis gene result in a genetic disorder, paroxysmal nocturnal hemoglobinuria.

Reactions
  1-Phosphatidyl-D-myo-inositol => (GlcNAc)1 (Ino-P)1. UDP-N-acetyl-D-glucosamine + 1-Phosphatidyl-D-myo-inositol <=> UDP + G00143 (R05916, EC 2.4.1.198). Catalysed by phosphatidylinositol N-acetylglucosaminyltransferase subunit A: PIGA (128979345); phosphatidylinositol N-acetylglucosaminyltransferase subunit H: PIGH (128981776); phosphatidylinositol N-acetylglucosaminyltransferase subunit C: PIGC (128969538); phosphatidylinositol N-acetylglucosaminyltransferase subunit Q: PIGQ (128974432); phosphatidylinositol N-acetylglucosaminyltransferase subunit P: PIGP (128969176); dolichol phosphate-mannose biosynthesis regulatory protein: DPM2 (128976321).
  (GlcNAc)1 (Ino-P)1 => (GlcN)1 (Ino-P)1. G00143 + H2O <=> G00144 + Acetate (R05917, EC 3.5.1.89). Catalysed by N-acetylglucosaminylphosphatidylinositol deacetylase: PIGL (128977075).
  (GlcN)1 (Ino(acyl)-P)1 (Man)2 <=> (GlcN)1 (Ino(acyl)-P)1 (Man)2 (EtN)1 (P)1. G13128 + Phosphatidylethanolamine <=> G00148 + 1,2-Diacyl-sn-glycerol (R12351, EC 2.7.-.-). Catalysed by GPI ethanolamine phosphate transferase 1: PIGN (128967527).
  (GlcN)1 (Ino(acyl)-P)1 (Man)2 (EtN)1 (P)1 => (GlcN)1 (Ino(acyl)-P)1 (Man)3 (EtN)1 (P)1. Dolichyl phosphate D-mannose + G00148 <=> Dolichyl phosphate + G00149 (R05922, EC 2.4.1.-). Catalysed by GPI mannosyltransferase 3: PIGB (128972366).
  (GlcN)1 (Ino(acyl)-P)1 (Man)3 (EtN)1 (P)1 => (GlcN)1 (Ino(acyl)-P)1 (Man)3 (EtN)2 (P)2. Phosphatidylethanolamine + G00149 <=> 1,2-Diacyl-sn-glycerol + G13044 (R08107, EC 2.7.-.-). Catalysed by GPI ethanolamine phosphate transferase 2/3 subunit F: PIGF (128978622).
  (GlcN)1 (Ino(acyl)-P)1 (Man)3 (EtN)2 (P)2 => (GlcN)1 (Ino(acyl)-P)1 (Man)3 (EtN)3 (P)3. Phosphatidylethanolamine + G13044 <=> 1,2-Diacyl-sn-glycerol + G13152 (R12702, EC 2.7.-.-). Catalysed by GPI ethanolamine phosphate transferase 2/3 subunit F: PIGF; ethanolamine phosphate transferase 2 subunit G: PIGG (128979502).
  C22971 => C22963. C22971 + H2O <=> C22963 + Ethanolamine phosphate (R13399, EC 3.1.-.-). Catalysed by ethanolamine phosphate phosphodiesterase: MPPE1 (128967577).
  Dolichyl phosphate D-mannose + (GlcN)1 (Ino(acyl)-P)1 (Man)3 (EtN)1 (P)1 => (GlcN)1 (Ino(acyl)-P)1 (Man)4 (EtN)1 (P)1. Dolichyl phosphate D-mannose + G00149 <=> Dolichyl phosphate + G00140 (R07129, EC 2.4.1.-). Catalysed by GPI mannosyltransferase 4: PIGZ (128970821).
  (GlcN)1 (Ino(acyl)-P)1 (Man)4 (EtN)1 (P)1 + Phosphatidylethanolamine => (GlcN)1 (Ino(acyl)-P)1 (Man)4 (EtN)2 (P)2. Phosphatidylethanolamine + G00140 <=> 1,2-Diacyl-sn-glycerol + G00141 (R05923, EC 2.7.-.-). Catalysed by GPI ethanolamine phosphate transferase 2/3 subunit F: PIGF.
  (GlcN)1 (Ino(acyl)-P)1 (Man)4 (EtN)2 (P)2 + Phosphatidylethanolamine => (GlcN)1 (Ino(acyl)-P)1 (Man)4 (EtN)3 (P)3. Phosphatidylethanolamine + G00141 <=> 1,2-Diacyl-sn-glycerol + G00151 (R05924, EC 2.7.-.-). Catalysed by GPI ethanolamine phosphate transferase 2/3 subunit F: PIGF; ethanolamine phosphate transferase 2 subunit G: PIGG.
  (GlcN)1 (Man)3 (EtN)2 (P)2 (protein)1 (Ino-P)1 => (GalNAc)1 (GlcN)1 (Man)3 (EtN)2 (P)2 (protein)1 (Ino-P)1. UDP-N-acetyl-D-galactosamine + G13046 <=> UDP + G13350 (R13390). Catalysed by post-GPI attachment to proteins factor 4: PGAP4 (128979799).

Other genes on the map
  PIGK (128969573): GPI-anchor transamidase subunit K [K05290]
  PIGS (128976867): GPI-anchor transamidase subunit S [K05291]
  PIGT (128975046): GPI-anchor transamidase subunit T [K05292]
